A KEGG organism pathway
Organism: Bos indicus (zebu cattle) (Eukaryotes > Animals > Mammals > Artiodactyla)
Projected from a reference pathway through KEGG orthologs, so not all of it need apply to this organism.

## Genes
- EIF2S1 (109565265): eukaryotic translation initiation factor 2 subunit 1 isoform X1 [K03237]
- EIF2S2 (109567382): translation initiation factor 2 subunit 2 [K03238]
- EIF2B1 (109571344): translation initiation factor eIF-2B subunit alpha [K03239]
- EIF2B5 (109557456): translation initiation factor eIF-2B subunit epsilon [K03240]
- EIF2B3 (109556371): translation initiation factor eIF-2B subunit gamma [K03241]
- EIF2S3 (109555261): translation initiation factor 2 subunit 3 [K03242]
- 109555811: translation initiation factor 2 subunit 3 [K03242]
- EIF2B4 (109566281): translation initiation factor eIF-2B subunit delta isoform X1 [K03680]
- EIF2B2 (109565357): translation initiation factor eIF-2B subunit beta [K03754]
- HSPA9 (109562068): stress-70 protein, mitochondrial [K04043]
- HSPD1 (109569043): 60 kDa heat shock protein, mitochondrial isoform X1 [K04077; EC 5.6.1.7]
- HSP90AA1 (109575457): heat shock protein HSP 90-alpha [K04079]
- HSP90AB1 (109577125): heat shock protein HSP 90-beta [K04079]
- ATF4 (109559832): cyclic AMP-dependent transcription factor ATF-4 [K04374]
- DDIT3 (109559326): DNA damage-inducible transcript 3 protein [K04452]
- 109563117: tumor necrosis factor receptor superfamily member 10C-like isoform X1 [K04722]
- 109563119: tumor necrosis factor receptor superfamily member 10B-like isoform X1 [K04722]
- PPP1CA (109554414): serine/threonine-protein phosphatase PP1-alpha catalytic subunit [K06269; EC 3.1.3.16]
- PPP1CB (109566263): serine/threonine-protein phosphatase PP1-beta catalytic subunit [K06269; EC 3.1.3.16]
- PPP1CC (109571193): serine/threonine-protein phosphatase PP1-gamma catalytic subunit [K06269; EC 3.1.3.16]
- MTOR (109570401): serine/threonine-protein kinase mTOR [K07203; EC 2.7.11.1]
- RPTOR (109573755): regulatory-associated protein of mTOR isoform X1 [K07204]
- CHAC1 (109564533): glutathione-specific gamma-glutamylcyclotransferase 1 [K07232; EC 4.3.2.7]
- CHAC2 (109566072): putative glutathione-specific gamma-glutamylcyclotransferase 2 isoform X1 [K07232; EC 4.3.2.7]
- MLST8 (109578505): target of rapamycin complex subunit LST8 isoform X1 [K08266]
- DDIT4 (109553835): DNA damage-inducible transcript 4 protein [K08270]
- GABARAPL1 (109559670): gamma-aminobutyric acid receptor-associated protein-like 1 [K08341]
- GABARAPL2 (109572143): gamma-aminobutyric acid receptor-associated protein-like 2 [K08341]
- GABARAP (109573765): gamma-aminobutyric acid receptor-associated protein [K08341]
- LONP1 (109561716): lon protease homolog, mitochondrial [K08675; EC 3.4.21.53]
- EIF2AK3 (109566145): eukaryotic translation initiation factor 2-alpha kinase 3 isoform X1 [K08860; EC 2.7.11.1]
- ATF3 (109570410): cyclic AMP-dependent transcription factor ATF-3 isoform X1 [K09032]
- ATF5 (109572138): cyclic AMP-dependent transcription factor ATF-5 [K09044]
- HSPA5 (109566467): LOW QUALITY PROTEIN: 78 kDa glucose-regulated protein [K09490; EC 5.6.1.10]
- PMAIP1 (109577992): phorbol-12-myristate-13-acetate-induced protein 1 [K10131]
- BBC3 (109571765): bcl-2-binding component 3 [K10132]
- TELO2 (109578452): telomere length regulation protein TEL2 homolog isoform X1 [K11137]
- PPP1R15A (109572694): protein phosphatase 1 regulatory subunit 15A [K14019]
- AKT1S1 (109572134): proline-rich AKT1 substrate 1 isoform X1 [K16184]
- EIF2AK1 (109578406): eukaryotic translation initiation factor 2-alpha kinase 1 isoform X1 [K16194; EC 2.7.11.1]
- EIF2AK2 (109565977): interferon-induced, double-stranded RNA-activated protein kinase [K16195; EC 2.7.11.1]
- EIF2AK4 (109564329): eIF-2-alpha kinase GCN2 [K16196; EC 2.7.11.1]
- PPP1R15B (109570347): protein phosphatase 1 regulatory subunit 15B [K17558]
- TRIB3 (109567336): tribbles homolog 3 [K19518]
- GRB10 (109558178): growth factor receptor-bound protein 10 [K20064]
- DEPTOR (109568530): DEP domain-containing mTOR-interacting protein [K20402]
- TTI1 (109567434): TELO2-interacting protein 1 [K20403]
- FGF21 (109572074): fibroblast growth factor 21 [K22429]
- CHCHD2 (109578252): coiled-coil-helix-coiled-coil-helix domain-containing protein 2 [K22758]
- CHCHD10 (109571481): coiled-coil-helix-coiled-coil-helix domain-containing protein 10 [K22759]
- OMA1 (109556239): metalloendopeptidase OMA1, mitochondrial [K23010; EC 3.4.24.-]

This pathway is Integrated stress response (ISR) signaling pathway - Bos indicus (zebu cattle).
KEGG pathway biu04156
Class: Cellular Processes > Cell growth and death
